# Pcdhb2
Organism: Rattus norvegicus

Ligands in cell-cell communication lists:
- Pcdhb2: listed by ConnectomeDB2025; inferred from the human pair; PMID 25171406